Organism: Capsicum annuum
Source: MapMan bin assignment (PLAZA 5.0)

Regulator protein (2):
CAN.G96.7, CAN.G960.69

Regulator protein (2):
CAN.G1.44 CAN.G1412.2

Regulator protein (1):
CAN.G798.53

MapMan bin: Cytoskeleton organisation > microfilament network > actin organisation
Identifier: 20.2.3
Parent bin: Cytoskeleton organisation > microfilament network
Child terms with annotated genes: Cytoskeleton organisation > microfilament network > actin organisation > regulator protein (SCAB) (2); Cytoskeleton organisation > microfilament network > actin organisation > regulator protein (CAP1) (2); Cytoskeleton organisation > microfilament network > actin organisation > regulator protein (WALLIN) (1)
